Glutathione biosynthesis in Canicola haemoglobinophilus

Class: Sulfur metabolism. Proteins placed by automatic annotation (unreviewed entries).

Sub-pathway: glutathione from L-cysteine and L-glutamate
Step 1 of 2: glutamate--cysteine ligase (EC 6.3.2.2); glutathione synthase (EC 6.3.2.3). Genes: gshA (NCTC1659_00236, A0A1V4B0F6)
  L-cysteine + L-glutamate + ATP = gamma-L-glutamyl-L-cysteine + ADP + phosphate + H(+) [RHEA:13285]
  gamma-L-glutamyl-L-cysteine + glycine + ATP = glutathione + ADP + phosphate + H(+) [RHEA:13557]
